Fatty acid activation in Actinomycetospora chiangmaiensis DSM 45062
Subsystem of EMBL GEMs Actinomycetospora chiangmaiensis DSM 45062, a genome-scale metabolic model of Actinomycetospora chiangmaiensis DSM 45062. It holds 6 reactions and 8 genes.
The model file names no subsystems; reactions are grouped by the subsystem or pathway that their identifiers have in BiGG, VMH, KEGG or MetaCyc, so a group may be only a fragment of its pathway.

reaction | equation | compartment | EC | gene rule | PMID
FACOAL160: Fatty acid  CoA ligase  hexadecanoate | ATP + CoA + Hexadecanoate (n-C16:0) => AMP + Palmitoyl-CoA (n-C16:0CoA) + Diphosphate | cytosol | 6.2.1.3 | WP_018330699.1 or WP_018331257.1 or WP_018331324.1 or WP_018331955.1 or WP_018332171.1 or WP_018332285.1 or WP_018335334.1 or WP_018335723.1 | -
FACOAL161: Fatty acid  CoA ligase  hexadecenoate | ATP + CoA + Hexadecenoate (n-C16:1) => AMP + Hexadecenoyl-CoA (n-C16:1CoA) + Diphosphate | cytosol | - | WP_018331257.1 or WP_018331324.1 or WP_018331955.1 or WP_018332171.1 or WP_018335334.1 | -
FACOAL180: Fatty acid  CoA ligase  octadecanoate | ATP + CoA + Octadecanoate (n-C18:0) => AMP + Diphosphate + Stearoyl-CoA (n-C18:0CoA) | cytosol | 6.2.1.3 | WP_018331324.1 or WP_018332285.1 | -
FACOAL181: Fatty acid  CoA ligase  octadecenoate | ATP + CoA + Octadecenoate (n-C18:1) => AMP + Octadecenoyl-CoA (n-C18:1CoA) + Diphosphate | cytosol | - | WP_018331257.1 or WP_018331324.1 or WP_018331955.1 or WP_018332171.1 or WP_018335334.1 | -
FACOAL200: Fatty-acid--CoA ligase | ATP + CoA + Arachidic acid => AMP + Diphosphate + Arachidyl coenzyme A | cytosol | - | WP_018331324.1 | -
FACOAL80: Fatty-acid--CoA ligase (octanoate) | ATP + CoA + Octanoate (n-C8:0) => AMP + Octanoyl-CoA (n-C8:0CoA) + Diphosphate | cytosol | 6.2.1.3 | WP_018331324.1 | -

Genes: WP_018330699.1, WP_018331257.1, WP_018331324.1, WP_018331955.1, WP_018332171.1, WP_018332285.1, WP_018335334.1, WP_018335723.1